RNA biosynthesis > transcriptional regulation > Homeobox  transcription factor superfamily > transcription factor (LD)
Quercus lobata, MapMan bin assignment (PLAZA 5.0)

Identifier: 15.5.3.9
Parent bin: RNA biosynthesis > transcriptional regulation > Homeobox  transcription factor superfamily

Genes assigned to this bin (1):
- QL12p030584
